Organism: Symmachiella macrocystis. Proteins placed by automatic annotation (unreviewed entries).

Sub-pathway: L-serine from 3-phospho-D-glycerate
Step 1 of 3: phosphoglycerate dehydrogenase (EC 1.1.1.95); 2-oxoglutarate reductase (EC 1.1.1.399). Genes: serA (CA54_14090, A0A5C6BKT9)
  (2R)-3-phosphoglycerate + NAD(+) = 3-phosphooxypyruvate + NADH + H(+) [RHEA:12641]
  (R)-2-hydroxyglutarate + NAD(+) = 2-oxoglutarate + NADH + H(+) [RHEA:49612]
Step 2 of 3: phosphoserine transaminase (EC 2.6.1.52). Genes: serC (CA54_46460, A0A5C6BAY8)
  O-phospho-L-serine + 2-oxoglutarate = 3-phosphooxypyruvate + L-glutamate [RHEA:14329]
  4-(phosphooxy)-L-threonine + 2-oxoglutarate = (R)-3-hydroxy-2-oxo-4-phosphooxybutanoate + L-glutamate [RHEA:16573]

Pathway: L-serine biosynthesis (amino-acid biosynthesis) in Symmachiella macrocystis.
